A KEGG organism pathway
Organism: Silene latifolia (white campion) (Eukaryotes > Plants > Eudicots > Pink family)
Derived from the reference map by orthology, which does not show that the pathway is active here.
Only part of this genome's gene assignments is listed here.

Reaction sequence 1 (genes listed for only part of it)
Step 1: Glycine + NAD+ => ADP-5-ethyl-4-methylthiazole-2-carboxylate. NAD+ + Glycine + [Protein]-L-cysteine <=> ADP-5-ethyl-4-methylthiazole-2-carboxylate + Nicotinamide + [Protein]-dehydroalanine + 3 H2O (R10685, EC 2.4.2.60). Catalysed by cysteine-dependent adenosine diphosphate thiazole synthase: 141646912.
Step 2: ADP-5-ethyl-4-methylthiazole-2-carboxylate => 2-(2-Carboxy-4-methylthiazol-5-yl)ethyl phosphate. Reaction R10711.
Step 3: New starting compound: Aminoimidazole ribotide => 4-Amino-2-methyl-5-(phosphooxymethyl)pyrimidine. Aminoimidazole ribotide + S-Adenosyl-L-methionine <=> 4-Amino-2-methyl-5-(phosphooxymethyl)pyrimidine + 5'-Deoxyadenosine + L-Methionine + Formate + CO (R03472, EC 4.1.99.17). Catalysed by phosphomethylpyrimidine synthase: 141637565.
Step 4: 4-Amino-2-methyl-5-(phosphooxymethyl)pyrimidine => 4-Amino-5-hydroxymethyl-2-methylpyrimidine diphosphate. ATP + 4-Amino-2-methyl-5-(phosphooxymethyl)pyrimidine <=> ADP + 4-Amino-5-hydroxymethyl-2-methylpyrimidine diphosphate (R04509, EC 2.7.4.7). Catalysed by hydroxymethylpyrimidine kinase / phosphomethylpyrimidine kinase / thiamine-phosphate diphosphorylase: 141599039.
Step 5: 4-Amino-5-hydroxymethyl-2-methylpyrimidine diphosphate + 2-(2-Carboxy-4-methylthiazol-5-yl)ethyl phosphate => Thiamin monophosphate. 4-Amino-5-hydroxymethyl-2-methylpyrimidine diphosphate + 2-(2-Carboxy-4-methylthiazol-5-yl)ethyl phosphate <=> Thiamin monophosphate + Diphosphate + CO2 (R10712, EC 2.5.1.3). Catalysed by hydroxymethylpyrimidine kinase / phosphomethylpyrimidine kinase / thiamine-phosphate diphosphorylase: 141599039.
Step 6: Thiamin monophosphate => Thiamine. Thiamin monophosphate + H2O <=> Thiamine + Orthophosphate (R02135, EC 3.1.3.100). Catalysed by ribosome biogenesis GTPase / thiamine phosphate phosphatase: 141637791; thiamine phosphate phosphatase / amino-HMP aminohydrolase: 141642822.
Step 7: Thiamine => Thiamin diphosphate. ATP + Thiamine <=> AMP + Thiamin diphosphate (R00619, EC 2.7.6.2). Catalysed by thiamine pyrophosphokinase: 141596875.

Reaction sequence 2
Step 1: 5-(2-Hydroxyethyl)-4-methylthiazole => 4-Methyl-5-(2-phosphooxyethyl)thiazole. ATP + 5-(2-Hydroxyethyl)-4-methylthiazole <=> ADP + 4-Methyl-5-(2-phosphooxyethyl)thiazole (R04448, EC 2.7.1.50). Catalysed by hydroxyethylthiazole kinase: 141639918.
Step 2: New starting compound: 4-Amino-5-hydroxymethyl-2-methylpyrimidine => 4-Amino-2-methyl-5-(phosphooxymethyl)pyrimidine. ATP + 4-Amino-5-hydroxymethyl-2-methylpyrimidine <=> ADP + 4-Amino-2-methyl-5-(phosphooxymethyl)pyrimidine (R03471, EC 2.7.1.49). Catalysed by hydroxymethylpyrimidine kinase / phosphomethylpyrimidine kinase / thiamine-phosphate diphosphorylase: 141599039.
Step 3: 4-Amino-2-methyl-5-(phosphooxymethyl)pyrimidine => 4-Amino-5-hydroxymethyl-2-methylpyrimidine diphosphate. Reaction R04509 (141599039), as in step 4 of reaction sequence 1.
Step 4: 4-Amino-5-hydroxymethyl-2-methylpyrimidine diphosphate + 4-Methyl-5-(2-phosphooxyethyl)thiazole => Thiamin monophosphate. 4-Amino-5-hydroxymethyl-2-methylpyrimidine diphosphate + 4-Methyl-5-(2-phosphooxyethyl)thiazole <=> Diphosphate + Thiamin monophosphate (R03223, EC 2.5.1.3). Catalysed by hydroxymethylpyrimidine kinase / phosphomethylpyrimidine kinase / thiamine-phosphate diphosphorylase: 141599039.

Further reactions
- Thiamin diphosphate => Thiamin monophosphate. Thiamin diphosphate + H2O <=> Thiamin monophosphate + Orthophosphate (R00615, EC 3.6.1.15, 3.6.1.-). Catalysed by nucleoside-triphosphatase: 141642308; ribosome biogenesis GTPase / thiamine phosphate phosphatase: 141637791.
- Thiamin diphosphate => Thiamin triphosphate. Thiamin diphosphate + ADP <=> Thiamin triphosphate + AMP (R11319, EC 2.7.4.3). Catalysed by adenylate kinase: 141604916.
- N-Formyl-4-amino-5-aminomethyl-2-methylpyrimidine => 4-Amino-5-aminomethyl-2-methylpyrimidine. N-Formyl-4-amino-5-aminomethyl-2-methylpyrimidine + H2O <=> 4-Amino-5-aminomethyl-2-methylpyrimidine + Formate (R11313, EC 3.5.1.-). Catalysed by formylaminopyrimidine deformylase / aminopyrimidine aminohydrolase: 141657167.
- 4-Amino-5-aminomethyl-2-methylpyrimidine => 4-Amino-5-hydroxymethyl-2-methylpyrimidine. 4-Amino-5-aminomethyl-2-methylpyrimidine + H2O <=> 4-Amino-5-hydroxymethyl-2-methylpyrimidine + Ammonia (R09993, EC 3.5.99.-). Catalysed by formylaminopyrimidine deformylase / aminopyrimidine aminohydrolase: 141657167; thiamine phosphate phosphatase / amino-HMP aminohydrolase: 141642822.
- [Enzyme]-cysteine + L-Cysteine => [Enzyme]-S-sulfanylcysteine. [Enzyme]-cysteine + L-Cysteine <=> [Enzyme]-S-sulfanylcysteine + L-Alanine (R07460, EC 2.8.1.7). Catalysed by cysteine desulfurase: 141599278.

This pathway is Thiamine metabolism - Silene latifolia (white campion).
KEGG pathway slaf00730
Class: Metabolism > Metabolism of cofactors and vitamins

Modules complete in this genome
- Thiamine biosynthesis, plants, AIR (+ NAD+) => TMP/thiamine/TPP (M00897)
- Thiamine salvage pathway, HMP/HET => TMP (M00899)
